A KEGG organism pathway
Organism: Solanum stenotomum (Eukaryotes > Plants > Eudicots > Nightshade family)
Genes are placed on KEGG's reference pathway by orthology. The organism may not use every step.

## Reactions
* Succinate + Quinone => Fumarate + Hydroquinone. Quinone + Succinate <=> Hydroquinone + Fumarate (R02164, EC 1.3.5.1). Catalysed by succinate dehydrogenase (ubiquinone) flavoprotein subunit: 125846663; succinate dehydrogenase (ubiquinone) iron-sulfur subunit: 125846986, 125855236, 125855252.
* Ubiquinone + NADH + H+ => Ubiquinol + NAD+. Ubiquinone + NADH + H+ + 4 H+ <=> Ubiquinol + NAD+ + 4 H+ (R11945, EC 7.1.1.2). Catalysed by NADH dehydrogenase (ubiquinone) Fe-S protein 1: 125843539; NADH dehydrogenase (ubiquinone) Fe-S protein 7: 125844833; NADH dehydrogenase (ubiquinone) Fe-S protein 8: 125865890, 125869019; NADH dehydrogenase (ubiquinone) flavoprotein 1: 125846553; NADH dehydrogenase (ubiquinone) flavoprotein 2: 125871323; NAD(P)H-quinone oxidoreductase subunit 1: 125857450, ndhA (39717293); NAD(P)H-quinone oxidoreductase subunit 2: ndhB (39717273), ndhB (39717307); NAD(P)H-quinone oxidoreductase subunit 3: ndhC (39717228); NAD(P)H-quinone oxidoreductase subunit 4: ndhD (39717288); NAD(P)H-quinone oxidoreductase subunit 4L: ndhE (39717290); NAD(P)H-quinone oxidoreductase subunit 5: ndhF (39717284); NAD(P)H-quinone oxidoreductase subunit 6: ndhG (39717291); NAD(P)H-quinone oxidoreductase subunit H: ndhH (39717294); NAD(P)H-quinone oxidoreductase subunit I: ndhI (39717292); NAD(P)H-quinone oxidoreductase subunit J: 125850825, ndhJ (39717226); NAD(P)H-quinone oxidoreductase subunit K: 125844743, 125845476, 125877407, ndhK (39717227).
* Ubiquinone + Succinate <=> Ubiquinol + Fumarate (R13223, EC 1.3.5.1). Catalysed by succinate dehydrogenase (ubiquinone) flavoprotein subunit: 125846663; succinate dehydrogenase (ubiquinone) iron-sulfur subunit: 125846986, 125855236, 125855252.

## Other genes on the map
* 125841179: F-type H+-transporting ATPase subunit g [K02140]
* 125841312: soluble inorganic pyrophosphatase PPA1-like [K01507; EC 3.6.1.1]
* 125841415: cytochrome c oxidase subunit 6b [K02267]
* 125841501: NADH dehydrogenase (ubiquinone) 1 alpha subcomplex subunit 8 [K03952]
* 125841737: V-type H+-transporting ATPase 21kDa proteolipid subunit [K03661]
* 125841930: ubiquinol-cytochrome c reductase subunit 7 [K00417]
* 125842177: soluble inorganic pyrophosphatase PPA1-like [K01507; EC 3.6.1.1]
* 125842190: V-type H+-transporting ATPase subunit E [K02150]
* 125842394: plasma membrane ATPase 1-like [K01535; EC 7.1.2.1]
* 125843478: NADH dehydrogenase (ubiquinone) 1 beta subcomplex subunit 9 [K03965]
* 125843687: F-type H+-transporting ATPase subunit O [K02137]
* 125844083: V-type H+-transporting ATPase subunit a [K02154]
* 125844133: ubiquinol-cytochrome c reductase subunit 9 [K00419]
* 125844165: F-type H+-transporting ATPase subunit d [K02138]
* 125844660: NADH dehydrogenase (ubiquinone) 1 alpha subcomplex subunit 2 [K03946]
* 125844748: cytochrome b-c1 complex subunit Rieske, mitochondrial [K00411; EC 7.1.1.8]
* 125844780: cytochrome c [K08738]
* 125844987: ubiquinol-cytochrome c reductase cytochrome b subunit [K00412]
* 125845460: cytochrome c oxidase assembly protein COX15 [K02259; EC 1.17.99.9]
* 125845490: NADH dehydrogenase (ubiquinone) Fe-S protein 5 [K03938]
* 125845517: NADH dehydrogenase (ubiquinone) 1 alpha/beta subcomplex 1, acyl-carrier protein [K03955]
* 125846291: F-type H+-transporting ATPase subunit gamma [K02115]
* 125846400: cytochrome c oxidase subunit 6a [K02266]
* 125846645: V-type H+-transporting ATPase subunit G [K02152]
* 125846872: NADH dehydrogenase (ubiquinone) Fe-S protein 4 [K03937]
* 125847576: ATP synthase subunit beta, mitochondrial-like [K02133; EC 7.1.2.2]
* 125847713: ubiquinol-cytochrome c reductase cytochrome c1 subunit [K00413]
* 125848188: internal alternative NAD(P)H-ubiquinone oxidoreductase A1, mitochondrial-like [K03885; EC 1.6.5.9]
* 125848432: external alternative NAD(P)H-ubiquinone oxidoreductase B2, mitochondrial [K03885; EC 1.6.5.9]
* 125848445: V-type H+-transporting ATPase 16kDa proteolipid subunit [K02155]
* 125848971: soluble inorganic pyrophosphatase 4-like [K01507; EC 3.6.1.1]
* 125848999: V-type H+-transporting ATPase subunit F [K02151]
* 125850258: V-type H+-transporting ATPase subunit H [K02144]
* 125850335: ATPase 8, plasma membrane-type-like isoform X1 [K01535; EC 7.1.2.1]
* 125850408: ATP synthase subunit beta, mitochondrial-like [K02133; EC 7.1.2.2]
* 125851509: NADH dehydrogenase (ubiquinone) 1 alpha subcomplex subunit 5 [K03949]
* 125851812: F-type H+-transporting ATPase subunit b [K02109]
* 125852305: NADH dehydrogenase (ubiquinone) 1 alpha/beta subcomplex 1, acyl-carrier protein [K03955]
* 125854491: NADH dehydrogenase (ubiquinone) 1 alpha/beta subcomplex 1, acyl-carrier protein [K03955]
* 125854566: V-type H+-transporting ATPase subunit G [K02152]
* 125854730: NADH dehydrogenase (ubiquinone) Fe-S protein 4 [K03937]
* 125855106: V-type H+-transporting ATPase 16kDa proteolipid subunit [K02155]
* 125857120: NADH dehydrogenase (ubiquinone) 1 beta subcomplex subunit 7 [K03963]
* 125857187: ATP synthase subunit beta, mitochondrial [K02133; EC 7.1.2.2]
* 125857761: F-type H+-transporting ATPase subunit gamma [K02136]
* 125858000: NADH dehydrogenase (ubiquinone) 1 alpha subcomplex subunit 12 [K11352]
* 125858002: NADH dehydrogenase (ubiquinone) Fe-S protein 6 [K03939]
* 125859022: ATPase 9, plasma membrane-type [K01535; EC 7.1.2.1]
* 125859046: ATP synthase subunit alpha, chloroplastic-like [K02111; EC 7.1.2.2, 7.2.2.1]
* 125859223: V-type H+-transporting ATPase subunit a [K02154]
* 125859331: F-type H+-transporting ATPase subunit delta [K02134]
* 125859708: F-type H+-transporting ATPase subunit epsilon [K02135]
* 125859758: NADH dehydrogenase (ubiquinone) 1 alpha subcomplex subunit 5 [K03949]
* 125859943: cytochrome c oxidase subunit 6a [K02266]
* 125860467: plasma membrane ATPase 1 [K01535; EC 7.1.2.1]
* 125860700: NADH dehydrogenase (ubiquinone) 1 alpha subcomplex subunit 6 [K03950]
* 125860825: V-type H+-transporting ATPase subunit C [K02148]
* 125861055: cytochrome c [K08738]
* 125861177: V-type H+-transporting ATPase subunit B [K02147]
* 125861813: V-type proton ATPase catalytic subunit A [K02145; EC 7.1.2.2]
* 125861828: soluble inorganic pyrophosphatase PPA1 [K01507; EC 3.6.1.1]
* 125861835: F-type H+-transporting ATPase subunit epsilon [K02135]
* 125862039: V-type H+-transporting ATPase subunit E [K02150]
* 125862099: V-type H+-transporting ATPase subunit e [K02153]
* 125862319: ubiquinol-cytochrome c reductase cytochrome c1 subunit [K00413]
* 125862331: cytochrome c oxidase subunit 5b [K02265]
* 125862594: F-type H+-transporting ATPase subunit gamma [K02115]
* 125862684: cytochrome c oxidase subunit 6b [K02267]
* 125862978: NADH dehydrogenase (ubiquinone) 1 beta subcomplex subunit 10 [K03966]
* 125863044: F-type H+-transporting ATPase subunit g [K02140]
* 125863409: F-type H+-transporting ATPase subunit delta [K02113]
* 125863832: cytochrome c oxidase subunit 3 [K02262]
* 125864515: V-type H+-transporting ATPase 16kDa proteolipid subunit [K02155]
* 125864516: V-type H+-transporting ATPase 16kDa proteolipid subunit [K02155]
* 125864517: V-type H+-transporting ATPase 16kDa proteolipid subunit [K02155]
* 125864700: V-type H+-transporting ATPase subunit d [K02146]
* 125865023: soluble inorganic pyrophosphatase 6, chloroplastic-like [K01507; EC 3.6.1.1]
* 125865059: cytochrome c oxidase assembly protein subunit 17 [K02260]
* 125865192: V-type H+-transporting ATPase subunit B [K02147]
* 125865738: external alternative NAD(P)H-ubiquinone oxidoreductase B1, mitochondrial isoform X1 [K03885; EC 1.6.5.9]
* 125866398: NADH dehydrogenase (ubiquinone) 1 alpha subcomplex subunit 1 [K03945]
* 125866784: V-type H+-transporting ATPase subunit D [K02149]
* 125867300: V-type H+-transporting ATPase subunit G [K02152]
* 125867683: NADH dehydrogenase (ubiquinone) 1 alpha subcomplex subunit 6 [K03950]
* 125868024: cytochrome c oxidase subunit 6b [K02267]
* 125868145: F-type H+-transporting ATPase subunit delta [K02113]
* 125869094: cytochrome c oxidase assembly protein subunit 11 [K02258]
* 125869138: NADH dehydrogenase (ubiquinone) 1 alpha/beta subcomplex 1, acyl-carrier protein [K03955]
* 125869375: F-type H+-transporting ATPase subunit delta [K02134]
* 125869433: soluble inorganic pyrophosphatase 6, chloroplastic-like [K01507; EC 3.6.1.1]
* 125870162: NADH dehydrogenase (ubiquinone) 1 alpha subcomplex subunit 9 [K03953]
* 125870348: NADH dehydrogenase (ubiquinone) 1 alpha subcomplex subunit 13 [K11353]
* 125870443: LOW QUALITY PROTEIN: cytochrome c oxidase subunit 1-like [K02256; EC 7.1.1.9]
* 125870646: ubiquinol-cytochrome c reductase subunit 6 [K00416]
* 125870773: V-type H+-transporting ATPase subunit E [K02150]
* 125871574: soluble inorganic pyrophosphatase 4 [K01507; EC 3.6.1.1]
* 125872619: F-type H+-transporting ATPase subunit delta [K02134]
* 125872725: F-type H+-transporting ATPase subunit b [K02109]
* 125872726: F-type H+-transporting ATPase subunit b [K02109]
* 125872833: F-type H+-transporting ATPase subunit d [K02138]
* 125872836: V-type H+-transporting ATPase subunit a [K02154]
* 125873763: cytochrome c oxidase subunit 2 [K02261]
* 125874224: cytochrome c oxidase subunit 5b [K02265]
* 125874556: ubiquinol-cytochrome c reductase subunit 9 [K00419]
* 125874701: internal alternative NAD(P)H-ubiquinone oxidoreductase A1, mitochondrial [K03885; EC 1.6.5.9]
* 125874719: NADH dehydrogenase (ubiquinone) 1 alpha subcomplex subunit 2 [K03946]
* 125874805: ubiquinol-cytochrome c reductase cytochrome c1 subunit [K00413]
* 125874828: V-type H+-transporting ATPase 21kDa proteolipid subunit [K03661]
* 125874924: V-type proton ATPase catalytic subunit A-like [K02145; EC 7.1.2.2]
* 125874952: F-type H+-transporting ATPase subunit epsilon [K02135]
* 125875091: protoheme IX farnesyltransferase, mitochondrial [K02257; EC 2.5.1.141]
* 125875108: plasma membrane ATPase 2 [K01535; EC 7.1.2.1]
* 125875889: V-type H+-transporting ATPase subunit H [K02144]
* 125875942: ATPase 8, plasma membrane-type-like isoform X1 [K01535; EC 7.1.2.1]
* 125876067: cytochrome c oxidase subunit 6b [K02267]
* 125876112: external alternative NAD(P)H-ubiquinone oxidoreductase B1, mitochondrial-like [K03885; EC 1.6.5.9]
* 125876113: external alternative NAD(P)H-ubiquinone oxidoreductase B3, mitochondrial-like [K03885; EC 1.6.5.9]
* 125876430: cytochrome c oxidase assembly protein subunit 17 [K02260]
* 125876919: F-type H+-transporting ATPase subunit g [K02140]
* 125877129: V-type H+-transporting ATPase subunit e [K02153]
* 125877219: V-type H+-transporting ATPase subunit a [K02154]
* 125877783: plasma membrane ATPase 4 [K01535; EC 7.1.2.1]
* 125878236: V-type H+-transporting ATPase subunit E [K02150]
* 125878354: NADH dehydrogenase (ubiquinone) 1 alpha subcomplex subunit 6 [K03950]
* atpA (39717196): AtpA [K02111; EC 7.1.2.2, 7.2.2.1]
* atpF (39717197): AtpF [K02109]
* atpH (39717198): AtpH [K02110]
* atpI (39717199): AtpI [K02108]
* atpE (39717231): AtpE [K02114]
* atpB (39717232): AtpB [K02112; EC 7.1.2.2, 7.2.2.1]

## Compounds on the reference map, across all species
H2O; ATP; NAD+; NADH; Oxygen; ADP; Orthophosphate; Diphosphate; Succinate; H+; Fumarate; Triphosphate

The pathway described above: Oxidative phosphorylation - Solanum stenotomum
KEGG pathway sstn00190
Class: Metabolism > Energy metabolism

## Modules complete in this genome
* NAD(P)H:quinone oxidoreductase, chloroplasts and cyanobacteria (M00145)
* Cytochrome bc1 complex respiratory unit (M00151)
* F-type ATPase, prokaryotes and chloroplasts (M00157)
